L-methionine biosynthesis via de novo pathway in Corynebacterium mustelae

Class: Amino-acid biosynthesis. Proteins placed by automatic annotation (unreviewed entries).

Sub-pathway: L-homoserine from L-aspartate
Step 1 of 3: aspartate kinase (EC 2.7.2.4). Genes: lysC (CMUST_00925, A0A0G3GTN0)
  L-aspartate + ATP = 4-phospho-L-aspartate + ADP [RHEA:23776]
Step 2 of 3: aspartate-semialdehyde dehydrogenase (EC 1.2.1.11). Genes: asd (CMUST_00935, A0A0G3GY99)
  L-aspartate 4-semialdehyde + phosphate + NADP(+) = 4-phospho-L-aspartate + NADPH + H(+) [RHEA:24284]
Step 3 of 3: homoserine dehydrogenase (EC 1.1.1.3). Genes: hom (CMUST_06335, A0A0G3H394)
  L-homoserine + NAD(+) = L-aspartate 4-semialdehyde + NADH + H(+) [RHEA:15757]
  L-homoserine + NADP(+) = L-aspartate 4-semialdehyde + NADPH + H(+) [RHEA:15761]

Sub-pathway: L-methionine from L-homocysteine (MetH route)
Step 1 of 1: methionine synthase (EC 2.1.1.13). Genes: metH (CMUST_08085, A0A0G3H484)
  (6S)-5-methyl-5,6,7,8-tetrahydrofolate + L-homocysteine = (6S)-5,6,7,8-tetrahydrofolate + L-methionine [RHEA:11172]

Sub-pathway: O-acetyl-L-homoserine from L-homoserine
Step 1 of 1: homoserine O-acetyltransferase (EC 2.3.1.31). Genes: metX (CMUST_03025, A0A0G3GUV8)
  L-homoserine + acetyl-CoA = O-acetyl-L-homoserine + CoA [RHEA:13701]
